Protein glycosylation in Streptomyces nanshensis

Class: Protein modification. Proteins placed by automatic annotation (unreviewed entries).

Other members. Genes: AN221_31045 (A0A1E7LLH9)
